Vesicle trafficking > endocytic trafficking > ubiquitylated cargo adaptation > cargo deubiquitination > deubiquitinase recruiting protein (BRO1)
Avicennia marina, MapMan bin assignment (PLAZA 5.0)

Identifier: 22.4.3.2.2
Parent bin: Vesicle trafficking > endocytic trafficking > ubiquitylated cargo adaptation > cargo deubiquitination

Genes assigned to this bin (2):
- MSTRG.2194
- MSTRG.878
